Oxidoreductases: acting on the CH-CH group of donors (EC 1.3) in the metabolic network rhea_BACAN of Bacillus anthracis

- hydrogen peroxide-dependent heme synthase: heme b + 2 CO2 + 4 H2O <=> Fe-coproporphyrin III + 2 H(+) + 2 H2O2 [generic compartment 1]. Genes: BAS5239. EC 1.3.98.5
- UDP-N-acetylmuramate dehydrogenase: UDP-N-acetyl-alpha-D-muramate + NADP(+) <=> NADPH + H(+) + UDP-N-acetyl-3-O-(1-carboxyvinyl)-alpha-D-glucosamine [generic compartment 1]. Genes: BAS3760 or BAS4937. EC 1.3.1.98
- hydrogen peroxide-dependent heme synthase: heme b + CO2 + 2 H2O <=> harderoheme III + H(+) + H2O2 [generic compartment 1]. Genes: BAS5239. EC 1.3.98.5
- hydrogen peroxide-dependent heme synthase: Fe-coproporphyrin III + H(+) + H2O2 <=> harderoheme III + CO2 + 2 H2O [generic compartment 1]. Genes: BAS5239. EC 1.3.98.5
- dihydroorotate dehydrogenase (NAD(+)): NADH + H(+) + orotate <=> NAD(+) + (S)-dihydroorotate [generic compartment 1]. Genes: BAS3735. EC 1.3.1.14
